Organism: Sorghum bicolor
Source: MapMan bin assignment (PLAZA 5.0)

Transporter (5):
LOC8077126, LOC8079265, LOC8075294, LOC8079714, LOC110432205

Chaperone (2):
- LOC8059624 (copper transport protein ATX1)
- LOC8071498 (copper transport protein ATX1)

MapMan bin: Nutrient uptake > metal homeostasis > copper > uptake transport
Identifier: 25.4.3.2
Parent bin: Nutrient uptake > metal homeostasis > copper
Child terms with annotated genes: Nutrient uptake > metal homeostasis > copper > uptake transport > copper transporter (COPT) (5); Nutrient uptake > metal homeostasis > copper > uptake transport > copper chaperone (CCH) (2)
